Alanine and Aspartate Metabolism in Flavobacterium rivuli WB 3 3 2 DSM 21788
Subsystem of EMBL GEMs Flavobacterium rivuli WB 3 3 2 DSM 21788, a genome-scale metabolic model of Flavobacterium rivuli WB 3 3 2 DSM 21788. It holds 6 reactions and 7 genes.
The model file names no subsystems; reactions are grouped by the subsystem or pathway that their identifiers have in BiGG, VMH, KEGG or MetaCyc, so a group may be only a fragment of its pathway.

1. Alanine racemase (ALAR), EC 5.1.1.1
   L-Alanine ⇌ D-Alanine  (cytosol)
   Genes: WP_020215068.1

2. L-alanine transaminase (ALATA_L), EC 2.6.1.2
   2-Oxoglutarate + L-Alanine ⇌ L-Glutamate + Pyruvate  (cytosol)
   Genes: WP_020214073.1

3. Aspartate transaminase (ASPTA), EC 2.6.1.1
   2-Oxoglutarate + L-Aspartate ⇌ L-Glutamate + Oxaloacetate  (cytosol)
   Genes: WP_020212359.1 or WP_020213145.1 or WP_020214073.1

4. L-asparaginase (ASNNpp), EC 3.5.1.38
   L-Asparagine + H2O → L-Aspartate + Ammonium  (periplasm)
   Genes: WP_020213109.1

5. L-asparaginase (ASNN), EC 3.5.1.38
   L-Asparagine + H2O → L-Aspartate + Ammonium  (cytosol)
   Genes: WP_020213109.1 or WP_020215185.1

6. Asparagine synthase (glutamine-hydrolysing) (ASNS1), EC 6.3.5.4
   L-Aspartate + ATP + L-Glutamine + H2O → AMP + L-Asparagine + L-Glutamate + H+ + Diphosphate  (cytosol)
   Genes: WP_020212749.1